Coenzyme A biosynthesis in Pelodictyon phaeoclathratiforme BU-1

Class: Cofactor biosynthesis. Proteins placed by automatic annotation (unreviewed entries).

Sub-pathway: CoA from (R)-pantothenate
Step 1 of 5: pantothenate kinase (EC 2.7.1.33). Genes: coaX (Ppha_1765, B4SBE3)
  (R)-pantothenate + ATP = (R)-4'-phosphopantothenate + ADP + H(+) [RHEA:16373]
Step 3 of 5: phosphopantothenoylcysteine decarboxylase (EC 4.1.1.36); phosphopantothenate--cysteine ligase (CTP) (EC 6.3.2.5). Genes: coaBC (Ppha_2604, B4SFT8)
  N-[(R)-4-phosphopantothenoyl]-L-cysteine + H(+) = (R)-4'-phosphopantetheine + CO2 [RHEA:16793]
  (R)-4'-phosphopantothenate + L-cysteine + CTP = N-[(R)-4-phosphopantothenoyl]-L-cysteine + CMP + diphosphate + H(+) [RHEA:19397]
Step 5 of 5: dephospho-CoA kinase (EC 2.7.1.24). Genes: coaE (Ppha_1537, B4SA90)
  3'-dephospho-CoA + ATP = ADP + CoA + H(+) [RHEA:18245]
